MapMan bin: RNA biosynthesis > RNA polymerase III-dependent transcription > TFIIIf transcription factor heterodimer > large subunit
Species: Zostera marina
Database: MapMan bin assignment (PLAZA 5.0)
Identifier: 15.4.6.2
Parent bin: RNA biosynthesis > RNA polymerase III-dependent transcription > TFIIIf transcription factor heterodimer

Genes assigned to this bin (1):
- Zosma06g23340
